7,8-dihydroneopterin triphosphate biosynthesis in Segatella oris C735

Class: Cofactor biosynthesis. Proteins placed by automatic annotation (unreviewed entries).

Sub-pathway: 7,8-dihydroneopterin triphosphate from GTP
Step 1 of 1: GTP cyclohydrolase I (EC 3.5.4.16). Genes: folE (HMPREF0665_00806, D7NBA6)
  GTP + H2O = 7,8-dihydroneopterin 3'-triphosphate + formate + H(+) [RHEA:17473]
